L-serine biosynthesis in Flavobacterium pectinovorum

Class: Amino-acid biosynthesis. Proteins placed by automatic annotation (unreviewed entries).

Sub-pathway: L-serine from 3-phospho-D-glycerate
Step 2 of 3: phosphoserine transaminase (EC 2.6.1.52). Genes: serC (EAH81_04880, A0A502F4W1)
  O-phospho-L-serine + 2-oxoglutarate = 3-phosphooxypyruvate + L-glutamate [RHEA:14329]
  4-(phosphooxy)-L-threonine + 2-oxoglutarate = (R)-3-hydroxy-2-oxo-4-phosphooxybutanoate + L-glutamate [RHEA:16573]
Step 3 of 3: phosphoserine phosphatase (EC 3.1.3.3). Genes: serB (EAH81_21020, A0A502EE47)
  O-phospho-D-serine + H2O = D-serine + phosphate [RHEA:24873]
  O-phospho-L-serine + H2O = L-serine + phosphate [RHEA:21208]
